A KEGG organism pathway
Organism: Novosphingobium capsulatum (Prokaryotes > Bacteria > Alphaproteobacteria > Novosphingobium)
Derived from the reference map by orthology, which does not show that the pathway is active here.
Only part of this genome's gene assignments is listed here.

## Reactions
gamma-L-Glutamyl-L-cysteine => Glutathione. ATP + gamma-L-Glutamyl-L-cysteine + Glycine <=> ADP + Orthophosphate + Glutathione (R00497, EC 6.3.2.3). Catalysed by glutathione synthase: gshB (U0041_13750).
NADPH + Glutathione disulfide => NADP+ + Glutathione. 2 Glutathione + NADP+ <=> Glutathione disulfide + NADPH + H+ (R00115, EC 1.8.1.7). Catalysed by glutathione reductase (NADPH): gorA (U0041_12510).
Glutathione => Cys-Gly + L-Glutamate. Glutathione + H2O <=> Cys-Gly + L-Glutamate (R00494, EC 3.4.19.13). Catalysed by gamma-glutamyltranspeptidase / glutathione hydrolase: ggt (U0041_02515).
Cys-Gly => Glycine + L-Cysteine. Cys-Gly + H2O <=> L-Cysteine + Glycine (R00899, EC 3.4.11.2). Catalysed by aminopeptidase N: pepN (U0041_01130).
Glutathione + L-Amino acid => (5-L-Glutamyl)-L-amino acid + Cys-Gly. Glutathione + L-Amino acid <=> Cys-Gly + (5-L-Glutamyl)-L-amino acid (R01262, EC 2.3.2.2). Catalysed by gamma-glutamyltranspeptidase / glutathione hydrolase: ggt.
R-S-Glutathione => R-S-Cysteinylglycine + L-Glutamate. R-S-Glutathione + H2O <=> R-S-Cysteinylglycine + L-Glutamate (R03916, EC 2.3.2.2). Catalysed by gamma-glutamyltranspeptidase / glutathione hydrolase: ggt.
R-S-Cysteinylglycine => S-Substituted L-cysteine + Glycine. R-S-Cysteinylglycine + H2O <=> S-Substituted L-cysteine + Glycine (R04951, EC 3.4.11.2). Catalysed by aminopeptidase N: pepN.
NADP+ => NADPH. 6-Phospho-D-gluconate + NADP+ <=> D-Ribulose 5-phosphate + CO2 + NADPH + H+ (R01528, EC 1.1.1.44). Catalysed by 6-phosphogluconate dehydrogenase: gnd (U0041_09690).
NADP+ => NADPH. beta-D-Glucose 6-phosphate + NADP+ <=> D-Glucono-1,5-lactone 6-phosphate + NADPH + H+ (R02736, EC 1.1.1.363, 1.1.1.49). Catalysed by glucose-6-phosphate 1-dehydrogenase: zwf (U0041_12265).

The pathway described above: Glutathione metabolism - Novosphingobium capsulatum
KEGG pathway ncp00480
Class: Metabolism > Metabolism of other amino acids
